LPS lipid A biosynthesis in Pedobacter hiemivivus

Class: Bacterial outer membrane biogenesis. Proteins placed by automatic annotation (unreviewed entries).

Member: UDP-3-O-(3-hydroxymyristoyl)glucosamine N-acyltransferase (EC 2.3.1.191). Genes: lpxD (EZ444_16540, A0A4R0N6M1)
  a UDP-3-O-[(3R)-3-hydroxyacyl]-alpha-D-glucosamine + a (3R)-hydroxyacyl-[ACP] = a UDP-2-N,3-O-bis[(3R)-3-hydroxyacyl]-alpha-D-glucosamine + holo-[ACP] + H(+) [RHEA:53836]
